Exchange and demand reactions in Marichromatium purpuratum 984
Subsystem of EMBL GEMs Marichromatium purpuratum 984, a genome-scale metabolic model of Marichromatium purpuratum 984. It holds 113 reactions.

Boundary reactions, extracellular space, both ways: D-Glucose; H2O; H+; Bicarbonate; L-Leucine; 3-Oxoadipate; 4-Hydroxybenzoate; L-Alanine; Chloride; Acetoacetate; Acetaldehyde; Acetate; Choline; Phosphate; Adenosine; Ammonium; D-Alanyl-D-alanine; L-Cysteine; L-Arginine; Allantoin; Maltose; Fe3+; L-Lysine; Ornithine; L-Aspartate; Arsenite; Arsenate; Potassium; L-Proline; Methanol; Butyrate (n-C4:0); Calcium; Choline sulfate; Citrate; Magnesium; Mn2+; Co2+; Zinc; Succinate; Formate; Cold adapted KDO(2)-lipid (A); CO2; Core oligosaccharide lipid A; Cu2+; O2; L-Glutamate; Cytidine; Deoxyadenosine; Decanoate (n-C10:0); Deoxycytidine; Dodecanoate (n-C12:0); Dimethyl sulfide; Dimethyl sulfoxide; Deoxyuridine; Hexadecanoate (n-C16:0); Hexadecenoate (n-C16:1); Octadecanoate (n-C18:0); Octadecenoate (n-C18:1); Tetradecanoate (n-C14:0); Ethanol; H2; Fe2+; Enterochelin; Fe-enterobactin; D-Fructose; Sn-Glycero-3-phosphoethanolamine; D-Gluconate; D-Glucuronate; Glycine betaine; Glycerol; 4-Amino-4-deoxy-L-arabinose modified core oligosaccharide lipid A (G. metallireducens, variant 1); Guanine; Hydrogen sulfide; Protoheme; 4-Hydroxyphenylacetate; Hypoxanthine; Hexanoate (n-C6:0); L-Isoleucine; KDO(2)-lipid IV(A); KDO(2)-lipid (A); Molybdate; Nitrous oxide; NMN; Nitrite; N Ribosylnicotinamide C11H15N2O5; Nitrate; Uridine; Octanoate (n-C8:0); Phenylacetic acid; Propionate (n-C3:0); Phenylpropanoate; L-Prolinylglycine; Putrescine; Pyruvate; Sulfate; L-Valine; Spermidine; Salmochelin-S4-Fe-III; Salmochelin-S4; Sulfur; D-tartrate; Thymidine; Toluene; Thiosulfate; Tetradecenoate (n-C14:1); Xanthosine.
Boundary reactions, cytosol, leaves the system: 2-Octaprenyl-6-hydroxyphenol; P-Cresol; 4-Hydroxy-benzyl alcohol; 5'-deoxyribose; Bis-molybdopterin guanine dinucleotide; Lipoate (protein bound); Siroheme.